Glycine cleavage in Pyruvatibacter mobilis CGMCC 1.15125

Genome GCF_012848855.1 (Alphaproteobacteria); 5 of 5 orthologous groups present.

- GcvP1, Glycine cleavage system protein P (pyridoxal-binding), N-terminal domain (COG0403; EC 1.4.4.2): HG718_RS10150 (WP_160588310.1, 448 aa)
- GcvP2, Glycine cleavage system protein P (pyridoxal-binding), C-terminal domain (COG1003; EC 1.4.4.2): HG718_RS10145 (WP_160588308.1, 505 aa)
- GcvT, Glycine cleavage system protein T (aminomethyltransferase) (COG0404; EC 2.1.2.10): HG718_RS08845 (WP_160587398.1, 386 aa), HG718_RS10160 (WP_160588314.1, 377 aa)
- GcvH, Glycine cleavage system protein H (lipoate-binding) (COG0509): HG718_RS10155 (WP_160588312.1, 125 aa)
- Lpd, Dihydrolipoyl dehydrogenase (COG1249; EC 1.8.1.4): HG718_RS07325 (WP_160588074.1, 464 aa), HG718_RS08600 (WP_160587430.1, 460 aa), HG718_RS12680 (WP_160587016.1, 475 aa), HG718_RS14910 (WP_160586407.1, 468 aa)
